L-arginine biosynthesis in Bacillus methanolicus PB1

Class: Amino-acid biosynthesis. Proteins placed by automatic annotation (unreviewed entries).

Sub-pathway: N(2)-acetyl-L-ornithine from L-glutamate
Step 1 of 4: amino-acid N-acetyltransferase (EC 2.3.1.1); glutamate N-acetyltransferase (EC 2.3.1.35). Genes: argJ (PB1_03010, I3E5V4)
  L-glutamate + acetyl-CoA = N-acetyl-L-glutamate + CoA + H(+) [RHEA:24292]
  N(2)-acetyl-L-ornithine + L-glutamate = N-acetyl-L-glutamate + L-ornithine [RHEA:15349]
Step 2 of 4: acetylglutamate kinase (EC 2.7.2.8). Genes: argB (PB1_03005, I3E5V3)
  N-acetyl-L-glutamate + ATP = N-acetyl-L-glutamyl 5-phosphate + ADP [RHEA:14629]
Step 3 of 4: N-acetyl-gamma-glutamyl-phosphate reductase (EC 1.2.1.38). Genes: argC (PB1_03015, I3E5V5)
  N-acetyl-L-glutamate 5-semialdehyde + phosphate + NADP(+) = N-acetyl-L-glutamyl 5-phosphate + NADPH + H(+) [RHEA:21588]
Step 4 of 4: acetylornithine transaminase (EC 2.6.1.11). Genes: argD (PB1_03000, I3E5V2)
  N(2)-acetyl-L-ornithine + 2-oxoglutarate = N-acetyl-L-glutamate 5-semialdehyde + L-glutamate [RHEA:18049]

Sub-pathway: carbamoyl phosphate from bicarbonate
Step 1 of 1: carbamoyl-phosphate synthase (glutamine-hydrolyzing) (EC 6.3.5.5). Genes: carA (PB1_01425, I3E4Z3), carA (PB1_02995, I3E5V1)
  hydrogencarbonate + L-glutamine + 2 ATP + H2O = carbamoyl phosphate + L-glutamate + 2 ADP + phosphate + 2 H(+) [RHEA:18633]
  L-glutamine + H2O = L-glutamate + NH4(+) [RHEA:15889]
Step 1 of 1: carbamoyl-phosphate synthase (glutamine-hydrolyzing) (EC 6.3.5.5); carbamoyl-phosphate synthase (ammonia) (EC 6.3.4.16). Genes: carB1 (PB1_01420, I3E4Z2), carB (PB1_02990, I3E5V0)
  hydrogencarbonate + L-glutamine + 2 ATP + H2O = carbamoyl phosphate + L-glutamate + 2 ADP + phosphate + 2 H(+) [RHEA:18633]
  hydrogencarbonate + NH4(+) + 2 ATP = carbamoyl phosphate + 2 ADP + phosphate + 2 H(+) [RHEA:18029]

Sub-pathway: L-arginine from L-ornithine and carbamoyl phosphate
Step 2 of 3: argininosuccinate synthase (EC 6.3.4.5). Genes: argG (PB1_16939, I3DYE2)
  L-citrulline + L-aspartate + ATP = 2-(N(omega)-L-arginino)succinate + AMP + diphosphate + H(+) [RHEA:10932]
Step 3 of 3: argininosuccinate lyase (EC 4.3.2.1). Genes: argH (PB1_16934, I3DYE1)
  2-(N(omega)-L-arginino)succinate = fumarate + L-arginine [RHEA:24020]

Not placed at a step:
Other members. Genes: ahrC (PB1_14659, I3DX37)
